A KEGG organism pathway
Organism: Polynucleobacter ibericus (Prokaryotes > Bacteria > Betaproteobacteria > Polynucleobacter)
Derived from the reference map by orthology, which does not show that the pathway is active here.

Reaction sequence 1 (genes listed for only part of it):
1. GTP => Formamidopyrimidine nucleoside triphosphate. GTP + H2O <=> Formamidopyrimidine nucleoside triphosphate (R00428, EC 3.5.4.16). Catalysed by GTP cyclohydrolase IA: AOC20_01565; GTP cyclohydrolase IB: AOC20_07870.
2. Formamidopyrimidine nucleoside triphosphate => 2,5-Diaminopyrimidine nucleoside triphosphate. Formamidopyrimidine nucleoside triphosphate + H2O <=> 2,5-Diaminopyrimidine nucleoside triphosphate + Formate (R05046, EC 3.5.4.16). Catalysed by GTP cyclohydrolase IA: AOC20_01565; GTP cyclohydrolase IB: AOC20_07870.
3. 2,5-Diaminopyrimidine nucleoside triphosphate <=> 2,5-Diamino-6-(5'-triphosphoryl-3',4'-trihydroxy-2'-oxopentyl)-amino-4-oxopyrimidine (R05048, EC 3.5.4.16). Catalysed by GTP cyclohydrolase IA: AOC20_01565; GTP cyclohydrolase IB: AOC20_07870.
4. 2,5-Diamino-6-(5'-triphosphoryl-3',4'-trihydroxy-2'-oxopentyl)-amino-4-oxopyrimidine => 7,8-Dihydroneopterin 3'-triphosphate. 7,8-Dihydroneopterin 3'-triphosphate + H2O <=> 2,5-Diamino-6-(5'-triphosphoryl-3',4'-trihydroxy-2'-oxopentyl)-amino-4-oxopyrimidine (R04639, EC 3.5.4.16). Catalysed by GTP cyclohydrolase IA: AOC20_01565; GTP cyclohydrolase IB: AOC20_07870.
5. 7,8-Dihydroneopterin 3'-triphosphate => Dihydroneopterin phosphate. 7,8-Dihydroneopterin 3'-triphosphate + H2O <=> Dihydroneopterin phosphate + Diphosphate (R04638, EC 3.6.1.67). Catalysed by dihydroneopterin triphosphate diphosphatase: nudB (AOC20_08745).
6. Dihydroneopterin phosphate => 7,8-Dihydroneopterin. Reaction R04621. No gene is listed for this step.
* Alternative to steps 5-6: 7,8-Dihydroneopterin 3'-triphosphate => 7,8-Dihydroneopterin. 7,8-Dihydroneopterin 3'-triphosphate + 3 H2O <=> 7,8-Dihydroneopterin + 3 Orthophosphate (R04620, EC 3.1.3.1). Catalysed by alkaline phosphatase: AOC20_06225.
7. 7,8-Dihydroneopterin => 6-(Hydroxymethyl)-7,8-dihydropterin. 7,8-Dihydroneopterin <=> Glycolaldehyde + 6-(Hydroxymethyl)-7,8-dihydropterin (R03504, EC 4.1.2.25). Catalysed by 7,8-dihydroneopterin aldolase/epimerase/oxygenase: AOC20_09265.
8. 6-(Hydroxymethyl)-7,8-dihydropterin => 6-Hydroxymethyl-7,8-dihydropterin diphosphate. ATP + 6-(Hydroxymethyl)-7,8-dihydropterin <=> AMP + 6-Hydroxymethyl-7,8-dihydropterin diphosphate (R03503, EC 2.7.6.3). Catalysed by 2-amino-4-hydroxy-6-hydroxymethyldihydropteridine diphosphokinase: folK (AOC20_08170).
9. From the product of step 7: 6-(Hydroxymethyl)-7,8-dihydropterin => Dihydropteroate. 6-(Hydroxymethyl)-7,8-dihydropterin + 4-Aminobenzoate <=> Dihydropteroate + H2O (R03066, EC 2.5.1.15). Catalysed by dihydropteroate synthase: folP (AOC20_04940).
10. From the product of step 8: 6-Hydroxymethyl-7,8-dihydropterin diphosphate => Dihydropteroate. 6-Hydroxymethyl-7,8-dihydropterin diphosphate + 4-Aminobenzoate <=> Diphosphate + Dihydropteroate (R03067, EC 2.5.1.15). Catalysed by dihydropteroate synthase: folP.
11. Dihydropteroate => Dihydrofolate. ATP + Dihydropteroate + L-Glutamate <=> ADP + Orthophosphate + Dihydrofolate (R02237, EC 6.3.2.12, 6.3.2.17). Catalysed by dihydrofolate synthase / folylpolyglutamate synthase: folC (AOC20_03785).
12. Dihydrofolate <=> Tetrahydrofolate. Tetrahydrofolate + NAD+ <=> Dihydrofolate + NADH + H+ (R00936, EC 1.5.1.3). Catalysed by dihydrofolate reductase: AOC20_02050. Alternatively: Tetrahydrofolate + NADP+ <=> Dihydrofolate + NADPH + H+ (R00939, EC 1.5.1.3). Catalysed by dihydrofolate reductase: AOC20_02050.

Reaction sequence 2:
1. GTP => Formamidopyrimidine nucleoside triphosphate. Reaction R00428 (AOC20_01565, AOC20_07870), as in step 1 of reaction sequence 1.
2. Formamidopyrimidine nucleoside triphosphate => 2,5-Diaminopyrimidine nucleoside triphosphate. Reaction R05046 (AOC20_01565, AOC20_07870), as in step 2 of reaction sequence 1.
3. 2,5-Diaminopyrimidine nucleoside triphosphate => 2,5-Diamino-6-(5'-triphosphoryl-3',4'-trihydroxy-2'-oxopentyl)-amino-4-oxopyrimidine. Reaction R05048 (AOC20_01565, AOC20_07870), as in step 3 of reaction sequence 1.
4. 2,5-Diamino-6-(5'-triphosphoryl-3',4'-trihydroxy-2'-oxopentyl)-amino-4-oxopyrimidine => 7,8-Dihydroneopterin 3'-triphosphate. Reaction R04639 (AOC20_01565, AOC20_07870), as in step 4 of reaction sequence 1.
5. 7,8-Dihydroneopterin 3'-triphosphate => 6-Carboxy-5,6,7,8-tetrahydropterin. 7,8-Dihydroneopterin 3'-triphosphate + H2O <=> 6-Carboxy-5,6,7,8-tetrahydropterin + Acetaldehyde + Triphosphate (R09959, EC 4.1.2.50). Catalysed by 6-pyruvoyltetrahydropterin/6-carboxytetrahydropterin synthase: queD (AOC20_02775).
6. 6-Carboxy-5,6,7,8-tetrahydropterin => 7-Carboxy-7-carbaguanine. 6-Carboxy-5,6,7,8-tetrahydropterin <=> 7-Carboxy-7-carbaguanine + Ammonia (R10002, EC 4.3.99.3). Catalysed by 7-carboxy-7-deazaguanine synthase: queE (AOC20_02770).
7. 7-Carboxy-7-carbaguanine => 7-Cyano-7-carbaguanine. 2 ATP + Ammonia + 7-Carboxy-7-carbaguanine <=> 2 AMP + 2 Diphosphate + 7-Cyano-7-carbaguanine (R09978, EC 6.3.4.20). Catalysed by 7-cyano-7-deazaguanine synthase: queC (AOC20_01440).
8. 7-Cyano-7-carbaguanine => 7-Aminomethyl-7-carbaguanine. 7-Aminomethyl-7-carbaguanine + 2 NADP+ <=> 7-Cyano-7-carbaguanine + 2 NADPH + 2 H+ (R07605, EC 1.7.1.13). Catalysed by 7-cyano-7-deazaguanine reductase: queF (AOC20_08800).

Reaction sequence 3:
1. GTP => (8S)-3',8-Cyclo-7,8-dihydroguanosine 5'-triphosphate. GTP + S-Adenosyl-L-methionine + Reduced acceptor <=> (8S)-3',8-Cyclo-7,8-dihydroguanosine 5'-triphosphate + 5'-Deoxyadenosine + L-Methionine + Acceptor (R09394, EC 4.1.99.22). Catalysed by GTP 3',8-cyclase: moaA (AOC20_02090).
2. (8S)-3',8-Cyclo-7,8-dihydroguanosine 5'-triphosphate => Precursor Z. (8S)-3',8-Cyclo-7,8-dihydroguanosine 5'-triphosphate + H2O <=> Precursor Z + Diphosphate (R11372, EC 4.6.1.17). Catalysed by cyclic pyranopterin monophosphate synthase: moaC (AOC20_08450).
3. Precursor Z => Molybdopterin. Precursor Z + 2 Thiocarboxy-[sulfur-carrier protein] <=> Molybdopterin + 2 Sulfur-carrier protein (R09395, EC 2.8.1.12). Catalysed by molybdopterin synthase catalytic subunit: moaE (AOC20_02360).
4. Molybdopterin => Adenylated molybdopterin. ATP + Molybdopterin <=> Diphosphate + Adenylated molybdopterin (R09726, EC 2.7.7.75). Catalysed by molybdopterin adenylyltransferase: mog (AOC20_07155).
5. Adenylated molybdopterin => Molybdoenzyme molybdenum cofactor. Adenylated molybdopterin + Molybdate <=> Molybdoenzyme molybdenum cofactor + AMP + H2O (R09735, EC 2.10.1.1). Catalysed by molybdopterin molybdotransferase: AOC20_02080, AOC20_02350.

Further reactions:
* GTP => 2,5-Diamino-6-(5-phospho-D-ribosylamino)pyrimidin-4(3H)-one. GTP + 4 H2O <=> Formate + 2,5-Diamino-6-(5-phospho-D-ribosylamino)pyrimidin-4(3H)-one + 2 Orthophosphate (R00425, EC 3.5.4.25). Catalysed by 3,4-dihydroxy 2-butanone 4-phosphate synthase / GTP cyclohydrolase II: ribB (AOC20_01405).
* 7,8-Dihydroneopterin 3'-triphosphate => 6-Pyruvoyltetrahydropterin. 7,8-Dihydroneopterin 3'-triphosphate <=> 6-Pyruvoyltetrahydropterin + Triphosphate (R04286, EC 4.2.3.12). Catalysed by 6-pyruvoyltetrahydropterin/6-carboxytetrahydropterin synthase: queD.
* 7,8-Dihydroneopterin => 7,8-Dihydroxanthopterin. 7,8-Dihydroneopterin + Oxygen <=> 7,8-Dihydroxanthopterin + Formate + Glycolaldehyde (R11037, EC 1.13.11.81). Catalysed by 7,8-dihydroneopterin aldolase/epimerase/oxygenase: AOC20_09265.
* 7,8-Dihydroneopterin <=> 7,8-Dihydromonapterin (R11073, EC 5.1.99.8). Catalysed by 7,8-dihydroneopterin aldolase/epimerase/oxygenase: AOC20_09265.
* Dihydrofolate <=> Folate. Dihydrofolate + NAD+ <=> Folate + NADH + H+ (R02235, EC 1.5.1.3). Catalysed by dihydrofolate reductase: AOC20_02050.
* Folate => Tetrahydrofolate. Tetrahydrofolate + 2 NAD+ <=> Folate + 2 NADH + 2 H+ (R00937, EC 1.5.1.3). Catalysed by dihydrofolate reductase: AOC20_02050.
* Tetrahydrofolate <=> THF-L-glutamate. ATP + Tetrahydrofolate + L-Glutamate <=> ADP + Orthophosphate + THF-L-glutamate (R00942, EC 6.3.2.17). Catalysed by dihydrofolate synthase / folylpolyglutamate synthase: folC.
* Folate => Tetrahydrofolate. Tetrahydrofolate + 2 NADP+ <=> Folate + 2 NADPH + 2 H+ (R00940, EC 1.5.1.3). Catalysed by dihydrofolate reductase: AOC20_02050.
* Dihydrofolate <=> Folate. Dihydrofolate + NADP+ <=> Folate + NADPH + H+ (R02236, EC 1.5.1.3). Catalysed by dihydrofolate reductase: AOC20_02050.
* 4a-Hydroxytetrahydrobiopterin => Dihydrobiopterin. 4a-Hydroxytetrahydrobiopterin <=> Dihydrobiopterin + H2O (R04734, EC 4.2.1.96). Catalysed by 4a-hydroxytetrahydrobiopterin dehydratase: AOC20_02015.
* 7,8-Dihydrobiopterin => Tetrahydrobiopterin. Tetrahydrobiopterin + NADP+ <=> 7,8-Dihydrobiopterin + NADPH + H+ (R11765, EC 1.5.1.3). Catalysed by dihydrofolate reductase: AOC20_02050.
* Molybdoenzyme molybdenum cofactor => Guanylyl molybdenum cofactor. Molybdoenzyme molybdenum cofactor + GTP <=> Guanylyl molybdenum cofactor + Diphosphate (R11581, EC 2.7.7.77). Catalysed by molybdenum cofactor guanylyltransferase: mobA (AOC20_02085).
* Chorismate => 4-Amino-4-deoxychorismate. Chorismate + L-Glutamine <=> 4-Amino-4-deoxychorismate + L-Glutamate (R01716, EC 2.6.1.85). Catalysed by para-aminobenzoate synthetase / 4-amino-4-deoxychorismate lyase: AOC20_03635.
* 4-Amino-4-deoxychorismate => 4-Aminobenzoate. 4-Amino-4-deoxychorismate <=> 4-Aminobenzoate + Pyruvate (R05553, EC 4.1.3.38). Catalysed by para-aminobenzoate synthetase / 4-amino-4-deoxychorismate lyase: AOC20_03635.
* THF-polyglutamate <=> THF-polyglutamate. ATP + THF-polyglutamate(n) + L-Glutamate <=> ADP + Orthophosphate + THF-polyglutamate(n+1) (R04241, EC 6.3.2.17). Catalysed by dihydrofolate synthase / folylpolyglutamate synthase: folC.

This pathway is Folate biosynthesis - Polynucleobacter ibericus.
KEGG pathway piu00790
Class: Metabolism > Metabolism of cofactors and vitamins

Modules complete in this genome:
* Tetrahydrofolate biosynthesis, GTP => THF (M00126)
* Molybdenum cofactor biosynthesis, GTP => molybdenum cofactor (M00880)
* PreQ1 biosynthesis, GTP => 7-Aminomethyl-7-deazaguanine (M00988)
